# Spinocerebellar ataxia - Camelus dromedarius (Arabian camel)
KEGG pathway cdk05017
Organism: Camelus dromedarius (Arabian camel) (Eukaryotes > Animals > Mammals > Artiodactyla)
Genes are placed on KEGG's reference pathway by orthology. The organism may not use every step.
Class: Human Diseases > Neurodegenerative disease

The autosomal dominant spinocerebellar ataxias (SCAs) are a group of progressive neurodegenerative diseases characterised by loss of balance and motor coordination due to the primary dysfunction of the cerebellum. Compelling evidence points to major aetiological roles for transcriptional dysregulation, protein aggregation and clearance, autophagy, the ubiquitin-proteasome system, alterations of calcium homeostasis, mitochondria defects, toxic RNA gain-of-function mechanisms and eventual cell death with apoptotic features of neurons during SCA disease progression.

Interactions and regulation (reference wiring, genes placed by orthology):
L-Glutamate activates GRM1 and GRIA1/GRIA2/GRIA3.
GRM1 activates 105087414 [GNAQ].
105087414 [GNAQ] activates PLCB2 group (PLCB2, PLCB1, PLCB4, PLCB3).
PLCB2 group activates Diacylglycerol and D-myo-Inositol 1,4,5-trisphosphate.
D-myo-Inositol 1,4,5-trisphosphate activates ITPR1/ITPR2/ITPR3.
Diacylglycerol activates PRKCA/PRKCB/PRKCG.
PRKCA/PRKCB/PRKCG has lost its interaction with TRPC3.
Calcium cation activates RYR1.
ATXN2/ATXN2L/ATXN3 activates ITPR1/ITPR2/ITPR3.
PDYN activates GRIN1 group (GRIN1, GRIN2A, GRIN2B, GRIN2C, GRIN2D, GRIN3A, GRIN3B).
OMA1 activates OPA1.
PRKCA/PRKCB/PRKCG inhibits TRPC3.
SPTBN2 inhibits GRM1.
ATXN3 indirectly inhibits the complex of PSMA6 group (PSMA6, PSMA2, PSMA4, PSMA8, PSMA7, PSMA5, PSMA1, PSMA3, PSMB6, PSMB7, PSMB3, PSMB2, PSMB5, PSMB1, PSMB4) + PSMC2 group (PSMC2, PSMC1, PSMC4, PSMC6, PSMC3, PSMC5, PSMD2, PSMD1, PSMD3, PSMD9, PSMD12, PSMD11, PSMD6, PSMD7, PSMD13, PSMD4, PSMD14, PSMD8, ADRM1).
The complex of ERN1 + TRAF2 activates MAP3K5.
MAP3K5 activates MAPK10/MAPK8/MAPK9.
ATXN1L/ATXN1 inhibits KAT5.
The complex of KAT5 + RORA has lost its interaction with ITPR1, ATP2A3/ATP2A2/ATP2A1, TRPC3, SLC1A6 and GRM1.
AMBRA1 activates BECN1/BECN2 by phosphorylation.
ATXN3 has lost its interaction with BECN1/BECN2.
PUM1/PUM2 has lost its interaction with ATXN1L/ATXN1.
MTOR inhibits ULK1/ULK2 by phosphorylation.
PIK3C3 activates 1-Phosphatidyl-1D-myo-inositol 3-phosphate.
1-Phosphatidyl-1D-myo-inositol 3-phosphate activates WIPI1/WIPI2.
ATG2B/ATG2A binds WIPI1/WIPI2.
TBPL2/TBP/TBPL1 has lost its interaction with XBP1 and MYOD1.
TBPL2/TBP/TBPL1 inhibits RBPJL/RBPJ, SP1, GTF2B and NFYA.
RELN activates VLDLR.
VLDLR binds DAB1.
DAB1 activates PIK3CA group (PIK3CA, PIK3CB, PIK3CD, PIK3R1, PIK3R3, PIK3R2).
PIK3CA group activates AKT2/AKT3/AKT1.

Genes:
PIK3C3 (105085253): phosphatidylinositol 3-kinase catalytic subunit type 3 [K00914; EC 2.7.1.137]
PIK3CA (105085928): phosphatidylinositol 4,5-bisphosphate 3-kinase catalytic subunit alpha isoform [K00922; EC 2.7.1.153]
PIK3CB (105086305): phosphatidylinositol 4,5-bisphosphate 3-kinase catalytic subunit beta isoform [K00922; EC 2.7.1.153]
PIK3CD (105107003): phosphatidylinositol 4,5-bisphosphate 3-kinase catalytic subunit delta isoform [K00922; EC 2.7.1.153]
PIK3R1 (105084758): phosphatidylinositol 3-kinase regulatory subunit alpha isoform X1 [K02649]
PIK3R3 (105092913): phosphatidylinositol 3-kinase regulatory subunit gamma isoform X2 [K02649]
PIK3R2 (105101867): phosphatidylinositol 3-kinase regulatory subunit beta isoform X1 [K02649]
PRKCA (105092299): protein kinase C alpha type isoform X1 [K02677; EC 2.7.11.13]
PSMA1 (105086687): proteasome subunit alpha type-1 [K02725; EC 3.4.25.1]
PSMA2 (105092322): proteasome subunit alpha type-2 [K02726; EC 3.4.25.1]
PSMA3 (105086238): proteasome subunit alpha type-3 [K02727; EC 3.4.25.1]
PSMA4 (105087216): proteasome subunit alpha type-4 [K02728; EC 3.4.25.1]
PSMA5 (105085640): proteasome subunit alpha type-5 isoform X1 [K02729; EC 3.4.25.1]
PSMA6 (105094163): proteasome subunit alpha type-6 [K02730; EC 3.4.25.1]
PSMA8 (105086586): proteasome subunit alpha-type 8 [K02731; EC 3.4.25.1]
PSMA7 (105095668): proteasome subunit alpha type-7 isoform X1 [K02731; EC 3.4.25.1]
PSMB1 (105093880): proteasome subunit beta type-1 [K02732; EC 3.4.25.1]
PSMB2 (105086959): proteasome subunit beta type-2 [K02734; EC 3.4.25.1]
PSMB3 (105106941): proteasome subunit beta type-3 [K02735; EC 3.4.25.1]
PSMB4 (105103219): proteasome subunit beta type-4 [K02736; EC 3.4.25.1]
PSMB5 (105096978): proteasome subunit beta type-5 [K02737; EC 3.4.25.1]
PSMB6 (105101478): proteasome subunit beta type-6 isoform X1 [K02738; EC 3.4.25.1]
PSMB7 (105092636): proteasome subunit beta type-7 isoform X1 [K02739; EC 3.4.25.1]
PSMD2 (105085877): 26S proteasome non-ATPase regulatory subunit 2 [K03028]
PSMD4 (105103211): 26S proteasome non-ATPase regulatory subunit 4 isoform X1 [K03029]
PSMD14 (105093692): 26S proteasome non-ATPase regulatory subunit 14 isoform X2 [K03030]
PSMD8 (105096924): 26S proteasome non-ATPase regulatory subunit 8 [K03031]
PSMD1 (105093755): 26S proteasome non-ATPase regulatory subunit 1 isoform X1 [K03032]
PSMD3 (105099032): 26S proteasome non-ATPase regulatory subunit 3 [K03033]
PSMD12 (105092316): 26S proteasome non-ATPase regulatory subunit 12 [K03035]
PSMD11 (105088223): 26S proteasome non-ATPase regulatory subunit 11 [K03036]
PSMD6 (105094369): 26S proteasome non-ATPase regulatory subunit 6 [K03037]
PSMD7 (105088390): 26S proteasome non-ATPase regulatory subunit 7 [K03038]
PSMD13 (105105733): 26S proteasome non-ATPase regulatory subunit 13 isoform X2 [K03039]
PSMC2 (105093016): 26S proteasome regulatory subunit 7 [K03061]
PSMC1 (105096017): 26S proteasome regulatory subunit 4 [K03062]
PSMC4 (105093331): 26S proteasome regulatory subunit 6B [K03063]
PSMC6 (105091425): 26S proteasome regulatory subunit 10B isoform X1 [K03064]
PSMC3 (105106880): 26S proteasome regulatory subunit 6A isoform X1 [K03065]
PSMC5 (105090405): 26S proteasome regulatory subunit 8 isoform X1 [K03066]
TBPL2 (105091446): TATA box-binding protein-like protein 2 [K03120]
TBP (105093873): TATA-box-binding protein [K03120]
TBPL1 (105096361): TATA box-binding protein-like protein 1 isoform X2 [K03120]
GTF2B (105084524): transcription initiation factor IIB [K03124]
TRAF2 (105106196): TNF receptor-associated factor 2 isoform X1 [K03173; EC 2.3.2.27]
CACNA1A (105100784): LOW QUALITY PROTEIN: voltage-dependent P/Q-type calcium channel subunit alpha-1A [K04344]
MAP3K5 (105092037): mitogen-activated protein kinase kinase kinase 5 isoform X1 [K04426; EC 2.7.11.25]
MAPK10 (105091591): mitogen-activated protein kinase 10 isoform X4 [K04440; EC 2.7.11.24]
MAPK8 (105094659): mitogen-activated protein kinase 8 isoform X1 [K04440; EC 2.7.11.24]
MAPK9 (105100625): mitogen-activated protein kinase 9 isoform X1 [K04440; EC 2.7.11.24]
AKT2 (105093393): RAC-beta serine/threonine-protein kinase isoform X1 [K04456; EC 2.7.11.1]
AKT3 (105099264): RAC-gamma serine/threonine-protein kinase isoform X3 [K04456; EC 2.7.11.1]
AKT1 (105104845): RAC-alpha serine/threonine-protein kinase isoform X1 [K04456; EC 2.7.11.1]
GRM1 (105092074): metabotropic glutamate receptor 1 [K04603]
105087414: guanine nucleotide-binding protein G(q) subunit alpha isoform X1 [K04634]
SP1 (105094564): transcription factor Sp1 [K04684]
KCNC3 (105100232): potassium voltage-gated channel Shaw-related subfamily C member 3 [K04889]
KCND3 (105102035): potassium voltage-gated channel Shal-related subfamily D member 3 [K04893]
ITPR1 (105093156): inositol 1,4,5-trisphosphate receptor type 1 isoform X2 [K04958]
ITPR2 (105102013): inositol 1,4,5-trisphosphate receptor type 2 [K04959]
ITPR3 (105101373): inositol 1,4,5-trisphosphate receptor type 3 isoform X1 [K04960]
RYR1 (105096948): ryanodine receptor 1 isoform X1 [K04961]
TRPC3 (105093661): short transient receptor potential channel 3 isoform X1 [K04966]
GRIA1 (105095156): glutamate receptor 1 isoform X1 [K05197]
GRIA2 (105101175): glutamate receptor 2 isoform X3 [K05198]
GRIA3 (105098887): glutamate receptor 3 isoform X1 [K05199]
GRIN1 (105106183): glutamate receptor ionotropic, NMDA 1 isoform X1 [K05208]
GRIN2A (105089056): glutamate receptor ionotropic, NMDA 2A [K05209]
GRIN2B (105096536): glutamate receptor ionotropic, NMDA 2B [K05210]
GRIN2C (105104658): LOW QUALITY PROTEIN: glutamate receptor ionotropic, NMDA 2C [K05211]
GRIN2D (105098957): LOW QUALITY PROTEIN: glutamate receptor ionotropic, NMDA 2D [K05212]
GRIN3A (105086908): glutamate receptor ionotropic, NMDA 3A [K05213]
GRIN3B (105104134): LOW QUALITY PROTEIN: glutamate receptor ionotropic, NMDA 3B [K05214]
SLC1A6 (105105145): solute carrier family 1 (high affinity glutamate/aspartate transporter), member 6 [K05617]
ATP2A3 (105095745): sarcoplasmic/endoplasmic reticulum calcium ATPase 3 isoform X1 [K05853; EC 7.2.2.10]
ATP2A2 (105102497): sarcoplasmic/endoplasmic reticulum calcium ATPase 2 [K05853; EC 7.2.2.10]
ATP2A1 (105102781): sarcoplasmic/endoplasmic reticulum calcium ATPase 1 isoform X1 [K05853; EC 7.2.2.10]
PLCB2 (105096910): LOW QUALITY PROTEIN: 1-phosphatidylinositol 4,5-bisphosphate phosphodiesterase beta-2 [K05858; EC 3.1.4.11]
PLCB1 (105101292): 1-phosphatidylinositol 4,5-bisphosphate phosphodiesterase beta-1 isoform X1 [K05858; EC 3.1.4.11]
PLCB4 (105101500): 1-phosphatidylinositol 4,5-bisphosphate phosphodiesterase beta-4 isoform X1 [K05858; EC 3.1.4.11]
PLCB3 (105101545): 1-phosphatidylinositol 4,5-bisphosphate phosphodiesterase beta-3 isoform X4 [K05858; EC 3.1.4.11]
VDAC1 (105090242): voltage-dependent anion-selective channel protein 1 [K05862]
SLC25A4 (105084439): ADP/ATP translocase 1 [K05863]
SLC25A31 (105087057): ADP/ATP translocase 4 [K05863]
SLC25A5 (105093951): LOW QUALITY PROTEIN: ADP/ATP translocase 2 [K05863]
SLC25A6 (105103090): ADP/ATP translocase 3 [K05863]
RBPJL (105087818): recombining binding protein suppressor of hairless-like protein isoform X1 [K06053]
RBPJ (105096209): recombining binding protein suppressor of hairless isoform X3 [K06053]
RELN (105093049): reelin [K06249; EC 3.4.21.-]
ADRM1 (105095674): proteasomal ubiquitin receptor ADRM1 isoform X1 [K06691]
PSMD9 (105102519): 26S proteasome non-ATPase regulatory subunit 9 isoform X2 [K06693]
MTOR (105107024): serine/threonine-protein kinase mTOR isoform X1 [K07203; EC 2.7.11.1]
NFYA (105086741): nuclear transcription factor Y subunit alpha isoform X1 [K08064]
ULK2 (105085092): serine/threonine-protein kinase ULK2 isoform X1 [K08269; EC 2.7.11.1]
ATG13 (105106863): autophagy-related protein 13 isoform X3 [K08331]
PIK3R4 (105088768): phosphoinositide 3-kinase regulatory subunit 4 [K08333; EC 2.7.11.1]
BECN1 (105090478): beclin-1 isoform X1 [K08334]
BECN2 (105099268): beclin-2 [K08334]
RORA (105095825): nuclear receptor ROR-alpha isoform X1 [K08532]
105092650: cytochrome c [K08738]
105095080: cytochrome c [K08738]
105098528: cytochrome c [K08738]
ERN1 (105092320): serine/threonine-protein kinase/endoribonuclease IRE1 isoform X1 [K08852; EC 2.7.11.1, 3.1.26.-]
AFG3L2 (105086475): AFG3 family protein [K08956; EC 3.4.24.-]
116152032: AFG3 family protein [K08956; EC 3.4.24.-]
XBP1 (105099473): LOW QUALITY PROTEIN: X-box-binding protein 1 [K09027]
MYOD1 (105086702): myoblast determination protein 1 [K09064]
PPIF (105092427): peptidyl-prolyl cis-trans isomerase F, mitochondrial [K09565; EC 5.2.1.8]
KAT5 (105102592): histone acetyltransferase KAT5 isoform X1 [K11304; EC 2.3.1.48]
ATXN3 (105095893): ataxin-3 isoform X1 [K11863; EC 3.4.22.-]
NOP56 (105096043): nucleolar protein 56 [K14564]
VDAC2 (105092440): voltage-dependent anion-selective channel protein 2 [K15040]
VDAC3 (105086434): voltage-dependent anion-selective channel protein 3 isoform X1 [K15041]
PDYN (105096049): proenkephalin-B [K15840]
OPA1 (105101256): dynamin-like 120 kDa protein, mitochondrial isoform X1 [K17079; EC 3.6.5.5]
RB1CC1 (105097068): LOW QUALITY PROTEIN: RB1-inducible coiled-coil protein 1 [K17589]
TWNK (105084329): twinkle protein, mitochondrial [K17680; EC 5.6.2.3]
ATG14 (105091474): beclin 1-associated autophagy-related key regulator isoform X1 [K17889]
ATG2B (105095494): autophagy-related protein 2 homolog B [K17906]
ATG2A (105102629): autophagy-related protein 2 homolog A isoform X1 [K17906]
WIPI1 (105085704): WD repeat domain phosphoinositide-interacting protein 1 isoform X1 [K17908]
WIPI2 (105104243): WD repeat domain phosphoinositide-interacting protein 2 isoform X1 [K17908]
PUM1 (105085818): pumilio RNA-binding family [K17943]
PUM2 (105095721): pumilio RNA-binding family [K17943]
AMBRA1 (105106861): activating molecule in BECN1-regulated autophagy protein 1 isoform X1 [K17985]
ATXN10 (105091979): ataxin-10 [K19323]
BEAN1 (105093782): protein BEAN1 [K19324]
PRKCB (105094833): protein kinase C beta type isoform X1 [K19662; EC 2.7.11.13]
PRKCG (105103265): protein kinase C gamma type [K19663; EC 2.7.11.13]
ATG101 (105100387): autophagy-related protein 101 isoform X1 [K19730]
VLDLR (105100272): very low-density lipoprotein receptor isoform X1 [K20053]
DAB1 (105092813): disabled homolog 1 isoform X1 [K20054]
CIC (105090218): protein capicua homolog isoform X1 [K20225]
MCU (105092475): calcium uniporter protein, mitochondrial isoform X1 [K20858]
NRBF2 (105093862): nuclear receptor-binding factor 2 [K21246]
ULK1 (105094622): serine/threonine-protein kinase ULK1 isoform X1 [K21357; EC 2.7.11.1]
OMA1 (105092812): metalloendopeptidase OMA1, mitochondrial [K23010; EC 3.4.24.-]
ATXN1L (105088473): ataxin-1-like [K23616]
ATXN1 (105089106): LOW QUALITY PROTEIN: ataxin-1 [K23616]
ATXN2 (105102480): LOW QUALITY PROTEIN: ataxin-2 [K23625]
ATXN2L (105102777): ataxin-2-like protein isoform X1 [K23625]
FGF14 (105094098): fibroblast growth factor 14 isoform X2 [K23920]
SPTBN2 (105104446): spectrin beta chain, non-erythrocytic 2 isoform X3 [K23932]
